Gluconeogenesis in Mycolicibacterium brumae

Class: Carbohydrate biosynthesis. Proteins placed by automatic annotation (unreviewed entries).

Member: phosphoenolpyruvate carboxykinase (GTP) (EC 4.1.1.32). Genes: pckG (CQY22_002570, A0A2G5PFR1)
  oxaloacetate + GTP = phosphoenolpyruvate + GDP + CO2 [RHEA:10388]
Member: fructose-bisphosphatase (EC 3.1.3.11). Genes: glpX (CQY22_003805, A0A2G5PFR7)
  beta-D-fructose 1,6-bisphosphate + H2O = beta-D-fructose 6-phosphate + phosphate [RHEA:11064]
Member: glucose-6-phosphate isomerase (EC 5.3.1.9). Genes: pgi (CQY22_004540, A0A2G5PF08)
  alpha-D-glucose 6-phosphate = beta-D-fructose 6-phosphate [RHEA:11816]
Member: triose-phosphate isomerase (EC 5.3.1.1). Genes: tpiA (CQY22_010575, A0A2G5P9X8)
  D-glyceraldehyde 3-phosphate = dihydroxyacetone phosphate [RHEA:18585]
Member: pyruvate carboxylase (EC 6.4.1.1). Genes: CQY22_011975 (A0A2G5P8N7)
  hydrogencarbonate + pyruvate + ATP = oxaloacetate + ADP + phosphate + H(+) [RHEA:20844]
